# Lysine degradation - Neodiprion lecontei (redheaded pine sawfly)
KEGG pathway nlo00310
Organism: Neodiprion lecontei (redheaded pine sawfly) (Eukaryotes > Animals > Insects > Hymenoptera)
Genes are placed on KEGG's reference pathway by orthology. The organism may not use every step.
Class: Metabolism > Amino acid metabolism

Lysine degradation, lysine => saccharopine => acetoacetyl-CoA (module M00032, complete in this genome):
1) L-Lysine => N6-(L-1,3-Dicarboxypropyl)-L-lysine. N6-(L-1,3-Dicarboxypropyl)-L-lysine + NADP+ + H2O <=> L-Lysine + 2-Oxoglutarate + NADPH + H+ (R00716, EC 1.5.1.8). Catalysed by alpha-aminoadipic semialdehyde synthase: LKRSDH (107227399).
2) N6-(L-1,3-Dicarboxypropyl)-L-lysine <=> L-2-Aminoadipate 6-semialdehyde. N6-(L-1,3-Dicarboxypropyl)-L-lysine + NAD+ + H2O <=> L-Glutamate + L-2-Aminoadipate 6-semialdehyde + NADH + H+ (R02313, EC 1.5.1.9). Catalysed by alpha-aminoadipic semialdehyde synthase: LKRSDH.
3) L-2-Aminoadipate 6-semialdehyde => L-2-Aminoadipate. L-2-Aminoadipate 6-semialdehyde + NAD+ + H2O <=> L-2-Aminoadipate + NADH + H+ (R03102, EC 1.2.1.31). Catalysed by aldehyde dehydrogenase family 7 member A1: Aldh7A1 (107219303). Alternatively: L-2-Aminoadipate 6-semialdehyde + NADP+ + H2O <=> L-2-Aminoadipate + NADPH + H+ (R03103, EC 1.2.1.31). Catalysed by aldehyde dehydrogenase family 7 member A1: Aldh7A1.
4) L-2-Aminoadipate <=> 2-Oxoadipate. L-2-Aminoadipate + 2-Oxoglutarate <=> 2-Oxoadipate + L-Glutamate (R01939, EC 2.6.1.39). Catalysed by kynurenine/2-aminoadipate aminotransferase: 107219196, 107221142.
5) 2-Oxoadipate + Enzyme N6-(lipoyl)lysine => [Dihydrolipoyllysine-residue succinyltransferase] S-glutaryldihydrolipoyllysine. 2-Oxoadipate + Enzyme N6-(lipoyl)lysine <=> [Dihydrolipoyllysine-residue succinyltransferase] S-glutaryldihydrolipoyllysine + CO2 (R01940, EC 1.2.4.-). Catalysed by 2-oxoadipate dehydrogenase E1 component: 107222453. Alternatively: 2-Oxoadipate + Thiamin diphosphate <=> 4-Carboxy-1-hydroxybutyryl-ThPP + CO2 (R13166, EC 1.2.4.-). Catalysed by 2-oxoadipate dehydrogenase E1 component: 107222453. Then: 4-Carboxy-1-hydroxybutyryl-ThPP + Enzyme N6-(lipoyl)lysine <=> [Dihydrolipoyllysine-residue succinyltransferase] S-glutaryldihydrolipoyllysine + Thiamin diphosphate (R13167, EC 1.2.4.-). Catalysed by 2-oxoadipate dehydrogenase E1 component: 107222453.
6) [Dihydrolipoyllysine-residue succinyltransferase] S-glutaryldihydrolipoyllysine => Glutaryl-CoA. Glutaryl-CoA + Enzyme N6-(dihydrolipoyl)lysine <=> CoA + [Dihydrolipoyllysine-residue succinyltransferase] S-glutaryldihydrolipoyllysine (R02571, EC 2.3.1.61). Catalysed by 2-oxoglutarate dehydrogenase E2 component (dihydrolipoamide succinyltransferase): 107219214.
- Alternative to steps 5-6: 2-Oxoadipate => Glutaryl-CoA. 2-Oxoadipate + CoA + NAD+ <=> Glutaryl-CoA + CO2 + NADH + H+ (R01933, EC 1.2.1.-). Catalysed by dihydrolipoyl dehydrogenase: 107225672; 2-oxoglutarate dehydrogenase E2 component (dihydrolipoamide succinyltransferase): 107219214; 2-oxoadipate dehydrogenase E1 component: 107222453.
7) New starting compound: Enzyme N6-(dihydrolipoyl)lysine => Enzyme N6-(lipoyl)lysine. Enzyme N6-(dihydrolipoyl)lysine + NAD+ <=> Enzyme N6-(lipoyl)lysine + NADH + H+ (R07618, EC 1.8.1.4). Catalysed by dihydrolipoyl dehydrogenase: 107225672.
8) From the product of step 6: Glutaryl-CoA => Crotonoyl-CoA. Glutaryl-CoA + Electron-transferring flavoprotein <=> Crotonoyl-CoA + Reduced electron-transferring flavoprotein + CO2 (R02488, EC 1.3.8.6). Catalysed by glutaryl-CoA dehydrogenase: 107225140.
9) Crotonoyl-CoA => (S)-3-Hydroxybutanoyl-CoA. (S)-3-Hydroxybutanoyl-CoA <=> Crotonoyl-CoA + H2O (R03026, EC 4.2.1.17). Catalysed by enoyl-CoA hydratase: Echs1 (107225458); enoyl-CoA hydratase / long-chain 3-hydroxyacyl-CoA dehydrogenase: Mtpalpha (107219381).
10) (S)-3-Hydroxybutanoyl-CoA <=> Acetoacetyl-CoA. (S)-3-Hydroxybutanoyl-CoA + NAD+ <=> Acetoacetyl-CoA + NADH + H+ (R01975, EC 1.1.1.35). Catalysed by 3-hydroxyacyl-CoA dehydrogenase: 107219440.

Further reactions:
- Acetoacetyl-CoA => Acetyl-CoA. 2 Acetyl-CoA <=> CoA + Acetoacetyl-CoA (R00238, EC 2.3.1.9). Catalysed by acetyl-CoA C-acetyltransferase: Acat2 (107218204), Acat1 (107222370).
- Protein lysine => Procollagen 5-hydroxy-L-lysine. Protein lysine + 2-Oxoglutarate + Oxygen <=> Procollagen 5-hydroxy-L-lysine + Succinate + CO2 (R03376, EC 1.14.11.4). Catalysed by procollagen-lysine,2-oxoglutarate 5-dioxygenase, invertebrate: Plod (107216460).
- Procollagen 5-hydroxy-L-lysine => 5-(D-Galactosyloxy)-L-lysine-procollagen. UDP-alpha-D-galactose + Procollagen 5-hydroxy-L-lysine <=> UDP + 5-(D-Galactosyloxy)-L-lysine-procollagen (R03380, EC 2.4.1.50). Catalysed by collagen beta-1,O-galactosyltransferase: 107222295.
- L-Hydroxylysine => 5-Phosphooxy-L-lysine. GTP + L-Hydroxylysine <=> GDP + 5-Phosphooxy-L-lysine (R03378, EC 2.7.1.81). Catalysed by hydroxylysine kinase: 107220857.
- Protein lysine => Protein N6-methyl-L-lysine. Protein lysine + S-Adenosyl-L-methionine <=> Protein N6-methyl-L-lysine + S-Adenosyl-L-homocysteine (R03875, EC 2.1.1.354, 2.1.1.356, 2.1.1.357, 2.1.1.361, 2.1.1.60). Catalysed by [histone H3]-lysine4/36 N-trimethyltransferase SMYD: Smyd3 (107218789); [histone H4]-lysine20 N-methyltransferase SETD8: Set8 (107217471); [histone H3]-lysine27 N-trimethyltransferase EZH2: E(z) (107219792); calmodulin-lysine N-methyltransferase: 107222136.
- Protein N6-methyl-L-lysine => Protein N6,N6-dimethyl-L-lysine. S-Adenosyl-L-methionine + Protein N6-methyl-L-lysine <=> S-Adenosyl-L-homocysteine + Protein N6,N6-dimethyl-L-lysine (R04866, EC 2.1.1.354, 2.1.1.356, 2.1.1.357, 2.1.1.60). Catalysed by [histone H3]-lysine4/36 N-trimethyltransferase SMYD: Smyd3; [histone H3]-lysine27 N-trimethyltransferase EZH2: E(z); calmodulin-lysine N-methyltransferase: 107222136.
- Protein N6,N6-dimethyl-L-lysine => Protein N6,N6,N6-trimethyl-L-lysine. S-Adenosyl-L-methionine + Protein N6,N6-dimethyl-L-lysine <=> S-Adenosyl-L-homocysteine + Protein N6,N6,N6-trimethyl-L-lysine (R04867, EC 2.1.1.354, 2.1.1.356, 2.1.1.366, 2.1.1.60). Catalysed by [histone H3]-N6,N6-dimethyl-lysine9 N-methyltransferase: egg (107217676); [histone H3]-lysine4/36 N-trimethyltransferase SMYD: Smyd3; [histone H3]-lysine27 N-trimethyltransferase EZH2: E(z); calmodulin-lysine N-methyltransferase: 107222136.
- 4-Trimethylammoniobutanal => 4-Trimethylammoniobutanoate. 4-Trimethylammoniobutanal + NAD+ + H2O <=> 4-Trimethylammoniobutanoate + NADH + H+ (R03283, EC 1.2.1.3). Catalysed by aldehyde dehydrogenase (NAD+): 107227379, Aldh (107227579); aldehyde dehydrogenase family 7 member A1: Aldh7A1.
- 4-Trimethylammoniobutanoate => Carnitine. 4-Trimethylammoniobutanoate + 2-Oxoglutarate + Oxygen <=> Carnitine + Succinate + CO2 (R02397, EC 1.14.11.1). Catalysed by gamma-butyrobetaine dioxygenase: 107226921, 107226937.

Compounds on the reference map, across all species:
Acetyl-CoA; 2-Oxoglutarate; Glycine; Succinate; L-Lysine; Thiamin diphosphate; Butanoyl-CoA; Acetoacetate; 2-Oxoadipate; Acetoacetyl-CoA; L-Pipecolate; 5-Aminopentanoate; N6-(L-1,3-Dicarboxypropyl)-L-lysine; (S)-2,3,4,5-Tetrahydropyridine-2-carboxylate; Carnitine; Glutarate; Glutaryl-CoA; D-Lysine; Crotonoyl-CoA; L-2-Aminoadipate; 5-Aminopentanamide; (R)-2-Hydroxyglutarate; (3S)-3,6-Diaminohexanoate; (S)-3-Hydroxybutanoyl-CoA; 4-Trimethylammoniobutanal; 4-Trimethylammoniobutanoate; (3S,5S)-3,5-Diaminohexanoate; Procollagen 5-hydroxy-L-lysine; (3S)-3-Hydroxy-N6,N6,N6-trimethyl-L-lysine; Cadaverine; Protein lysine; N6-Acetyl-L-lysine; 5-Acetamidopentanoate; (S)-2-Hydroxyglutarate; 6-Amino-2-oxohexanoate; 5-Oxopentanoate; 5-Phosphooxy-L-lysine; (S)-5-Amino-3-oxohexanoic acid; N6,N6,N6-Trimethyl-L-lysine; D-Lysopine; L-2-Aminoadipate 6-semialdehyde; Delta1-Piperideine-2-carboxylate; 5-(D-Galactosyloxy)-L-lysine-procollagen; (2R,5S)-2,5-Diaminohexanoate; L-3-Aminobutyryl-CoA; Protein N6-methyl-L-lysine; Protein N6,N6-dimethyl-L-lysine; Protein N6,N6,N6-trimethyl-L-lysine; 6-Acetamido-2-oxohexanoate; 2-Amino-5-oxohexanoate; [Dihydrolipoyllysine-residue succinyltransferase] S-glutaryldihydrolipoyllysine; 5-Aminopentanal; Enzyme N6-(lipoyl)lysine; Enzyme N6-(dihydrolipoyl)lysine; L-Hydroxylysine; 4-Carboxy-1-hydroxybutyryl-ThPP

Modules complete in this genome:
- Lysine degradation, lysine => saccharopine => acetoacetyl-CoA (M00032)

Related pathways:
- Citrate cycle (TCA cycle); Biotin metabolism
